1056496.3 (emmamglass/ProbioticsAndWomensHealth): Galactose metabolism
Organism: Stutzerimonas nosocomialis
9 reactions and 14 genes.
The model file names no subsystems; reactions are grouped by the subsystem or pathway that their identifiers have in BiGG, VMH, KEGG or MetaCyc, so a group may be only a fragment of its pathway.
The model names genes by KEGG entries, such as kpj:N559_3834. These are probably homologs, not this organism's own genes.

- Stachyose + H2O <=> Manninotriose + D-Fructose in the cytosol. Stachyose Fructohydrolase (EC 3.2.1.26), encoded by kpj:N559_3834.
- H2O + Sucrose <=> D-Fructose + ALPHA-D-GLUCOSE in the cytosol. Sucrose Alpha-Glucohydrolase (EC 3.2.1.10, 3.2.1.20, 3.2.1.26), encoded by kpj:N559_3834 or pstt:CH92_07480.
- Melitose + H2O <=> Melibiose + D-Fructose in the cytosol. Raffinose Fructohydrolase (EC 3.2.1.26), encoded by kpj:N559_3834.
- beta-Lactose + H2O <=> beta D-Galactose + ALPHA-D-GLUCOSE in the cytosol. Lactose galactohydrolase (EC 3.2.1.108), encoded by kpnk:BN49_2708.
- UDP-glucose <=> UDP-galactose in the cytosol. 4-epimerase (EC 5.1.3.2), encoded by dka:DKAM_1095 or vvm:VVMO6_02766 or pstu:UIB01_18075 or psj:PSJM300_00310.
- UDP-galactose <=> UDP-D-galacto-1,4-furanose in the cytosol. UDP-D-galactopyranose furanomutase (EC 5.4.99.9), encoded by azt:TSH58p_20825 or leh:C3F35_00460 or pstt:CH92_00385.
- D-Galactonate => 2-Dehydro-3-deoxy-D-galactonate + H2O in the cytosol. D-Galactonate hydro-lyase (EC 4.2.1.6), encoded by acx:Achr_39590 or pvr:PverR02_00195.
- 2-Dehydro-3-deoxy-D-galactonate + ATP <=> 2-Dehydro-3-deoxy-D-galactonate 6-phosphate + ADP + H+ in the cytosol. ATP:2-dehydro-3-deoxy-galactonokinase (EC 2.7.1.178, 2.7.1.58), encoded by psp:PSPPH_1956.
- 2-Dehydro-3-deoxy-D-galactonate 6-phosphate <=> Pyruvate + Glyceraldehyde3-phosphate in the cytosol. 2-Dehydro-3-Deoxy-D-Galactonate-6-Phosphate D-Glyceraldehyde-3-Phosphate-Lyase (Pyruvate-Forming) (EC 4.1.2.21, 4.1.2.55), encoded by panr:A7J50_0032.